A KEGG organism pathway
Organism: Shewanella sedimentimangrovi (Prokaryotes > Bacteria > other Gammaproteobacteria > Shewanella)
Derived from the reference map by orthology, which does not show that the pathway is active here.
Only part of this genome's gene assignments is listed here.

Reaction sequence 1 (genes listed for only part of it):
1) D-Galactose <=> alpha-D-Galactose (R10619, EC 5.1.3.3). Catalysed by aldose 1-epimerase: JYB85_16215.
2) alpha-D-Galactose => alpha-D-Galactose 1-phosphate. ATP + alpha-D-Galactose <=> ADP + alpha-D-Galactose 1-phosphate (R01092, EC 2.7.1.6). Catalysed by galactokinase: galK (JYB85_16210).
3) alpha-D-Galactose 1-phosphate + UDP-glucose <=> UDP-alpha-D-galactose + D-Glucose 1-phosphate. Reaction R00955.
4) UDP-alpha-D-galactose <=> UDP-glucose. UDP-glucose <=> UDP-alpha-D-galactose (R00291, EC 5.1.3.2). Catalysed by UDP-glucose 4-epimerase: galE (JYB85_11735).

Further reactions:
- Sucrose => D-Glucose + D-Fructose. Sucrose + H2O <=> D-Fructose + D-Glucose (R00801, EC 3.2.1.20). Catalysed by alpha-glucosidase: JYB85_05435, JYB85_09575.
- D-Glucose 1-phosphate <=> UDP-glucose. UTP + D-Glucose 1-phosphate <=> Diphosphate + UDP-glucose (R00289, EC 2.7.7.9). Catalysed by UTP--glucose-1-phosphate uridylyltransferase: galU (JYB85_11730).
- D-Glucose 1-phosphate <=> alpha-D-Glucose 6-phosphate (R00959, EC 5.4.2.2). Catalysed by phosphoglucomutase: JYB85_09320.
- D-Galactosamine 6-phosphate => D-Tagatose 6-phosphate. D-Galactosamine 6-phosphate + H2O <=> D-Tagatose 6-phosphate + Ammonia (R08365, EC 3.5.99.-). Catalysed by D-galactosamine 6-phosphate deaminase/isomerase: JYB85_06395.

Name of this pathway: Galactose metabolism - Shewanella sedimentimangrovi
KEGG pathway ssem00052
Class: Metabolism > Carbohydrate metabolism
